Protein modification > phosphorylation > AGC protein kinase superfamily
Quercus lobata, MapMan bin assignment (PLAZA 5.0)

Identifier: 18.4.6
Parent bin: Protein modification > phosphorylation
Child terms with annotated genes: Protein modification > phosphorylation > AGC protein kinase superfamily > protein kinase (MAST) (3); Protein modification > phosphorylation > AGC protein kinase superfamily > protein kinase (PDK) (1); Protein modification > phosphorylation > AGC protein kinase superfamily > protein kinase (AGC-VI/PKA) (2); Protein modification > phosphorylation > AGC protein kinase superfamily > protein kinase (AGC-VII/NDR) (6); Protein modification > phosphorylation > AGC protein kinase superfamily > protein kinase (AGC-VIII) (14)

Protein modification > phosphorylation > AGC protein kinase superfamily > protein kinase (MAST) (3):
QL10p031139, IRE, LOC115974300

Protein modification > phosphorylation > AGC protein kinase superfamily > protein kinase (PDK) (1):
QL04p040407

Protein modification > phosphorylation > AGC protein kinase superfamily > protein kinase (AGC-VI/PKA) (2):
LOC115953018 LOC115965463

Protein modification > phosphorylation > AGC protein kinase superfamily > protein kinase (AGC-VII/NDR) (6):
LOC115994355 QL09p039686 LOC115976080 LOC115989483 QL02p004744 LOC115969256

Protein modification > phosphorylation > AGC protein kinase superfamily > protein kinase (AGC-VIII) (14):
LOC115952794, LOC115955360, LOC115959211, LOC115975815, LOC115976782, LOC115979836, LOC115983814, LOC115984028, LOC115986515, LOC115987087, LOC115989569, PHOT1, PHOT2, QL02p087657
